Pathway: Carbon fixation pathways in prokaryotes - Candidatus Methanoplasma termitum
KEGG pathway mear00720
Organism: Candidatus Methanoplasma termitum (Prokaryotes > Archaea > Thermoplasmatota > Methanoplasma)
Derived from the reference map by orthology, which does not show that the pathway is active here.
Class: Metabolism > Energy metabolism

Carbon fixation is an important pathway for autotrophs living in various environments. Plants and cyanobacteria fix CO2 as organic compounds using solar energy mainly by the reductive pentose phosphate cycle (also called Calvin cycle, Calvin-Benson cycle, or Calvin-Benson-Bassham cycle). There are, at least, five additional carbon fixation pathways known to exist in autotrophic bacteria and archaea, which differ in reducing compounds, energy source, and oxygen sensitivity of enzymes. (i) The reductive citric acid cycle (Arnon-Buchanan cycle) is found in microaerophiles and anaerobes, such as green sulfur bacteria. In one complete turn of this cycle, four molecules of CO2 are fixed by the enzymes that are sensitive to oxygen, resulting in the production of one molecule of oxaloacetate, which is itself an intermediate of the cycle. (ii) The reductive acetyl-CoA pathway (Wood-Ljungdahl pathway) is found in strictly anaerobic bacteria and archaea (Proteobacteria, Planctomycetes, Spirochaetes, and Euryarchaeota), some of which are methane-forming. A bifunctional enzyme, carbon monoxide dehydrogenase/acetyl-CoA synthase, catalyzes the reactions from CO2 to CO and from CO2 to a methyl group, and then to generate acetyl-CoA. (iii) The 3-hydroxypropionate bicycle is found in some green non-sulphur bacteria of the family Chloroflexaceae. In one complete turn of this bicycle, three molecules of bicarbonate are converted into one molecule of pyruvate. In addition, this bicycle provides the secondary benefit of useful intermediates for biosynthesis: acetyl-CoA, glyoxylate, and succinyl-CoA. (iv) The hydroxypropionate-hydroxybutyrate cycle is found in aerobic Crenarchaeota, Acidianus, Metallosphaera, and Sulfolobales. Some of the intermediates and the carboxylation reactions are the same as in the 3-hydroxypropionate bicycle. One complete turn of this cycle generates two molecules of acetyl-CoA, one of which is reutilized in the the cycle and the other is removed for cell material biosynthesis. (v) The dicarboxylate-hydroxybutyrate cycle was named after its intermediates: succinate (a kind of dicarboxylate) and hydroxybutyrate. This cycle has been found only in Ignicoccus hospitals, a strictly anaerobic hyperthermophilic archaea. Recent genome study suggests that this cycle may exist in Desulfurococcales (to which Ignicoccus belongs) and Thermoproteales (a taxon close to the origin of archaea). The first half of the cycle, from acetyl-CoA to succinate-CoA, corresponds to the reductive citric acid cycle and the latter half of the cycle, from succinate-CoA to two molecules of acetyl-CoA, corresponds to the hydroxypropionate-hydroxybutyrate cycle.

Reactions
- Fumarate <=> (S)-Malate. (S)-Malate <=> Fumarate + H2O (R01082, EC 4.2.1.2). Catalysed by fumarate hydratase subunit alpha: Mpt1_c14320; fumarate hydratase subunit beta: Mpt1_c14310.
- Acetoacetyl-CoA => Acetyl-CoA. 2 Acetyl-CoA <=> CoA + Acetoacetyl-CoA (R00238, EC 2.3.1.9). Catalysed by acetyl-CoA C-acetyltransferase: fadA1 (Mpt1_c02860), fadA2 (Mpt1_c14570).
- Acetyl-CoA => Pyruvate. 2 Reduced ferredoxin + Acetyl-CoA + CO2 + 2 H+ <=> 2 Oxidized ferredoxin + Pyruvate + CoA (R01196, EC 1.2.7.1). Catalysed by pyruvate ferredoxin oxidoreductase alpha subunit: porA (Mpt1_c07640); pyruvate ferredoxin oxidoreductase beta subunit: porB (Mpt1_c07630); pyruvate ferredoxin oxidoreductase delta subunit: porD (Mpt1_c07650); pyruvate ferredoxin oxidoreductase gamma subunit: porG (Mpt1_c07660).
- Pyruvate => Phosphoenolpyruvate. ATP + Pyruvate + H2O <=> AMP + Phosphoenolpyruvate + Orthophosphate (R00199, EC 2.7.9.2). Catalysed by pyruvate, water dikinase: ppsA (Mpt1_c07690).
- Isocitrate => cis-Aconitate. Isocitrate <=> cis-Aconitate + H2O (R01900, EC 4.2.1.3). Catalysed by aconitate hydratase A / 2-methylisocitrate dehydratase: Mpt1_c02920.
- cis-Aconitate => Citrate. Citrate <=> cis-Aconitate + H2O (R01325, EC 4.2.1.3). Catalysed by aconitate hydratase A / 2-methylisocitrate dehydratase: Mpt1_c02920.
- CO2 => CO. CO + H2O + 2 Oxidized ferredoxin <=> CO2 + 2 Reduced ferredoxin + 2 H+ (R07157, EC 1.2.7.4). Catalysed by anaerobic carbon-monoxide dehydrogenase catalytic subunit: Mpt1_c02980.
- Formate + Tetrahydrofolate => 10-Formyltetrahydrofolate. Tetrahydrofolate + Formate + ATP <=> ADP + Orthophosphate + 10-Formyltetrahydrofolate (R00943, EC 6.3.4.3). Catalysed by formate--tetrahydrofolate ligase: fhs (Mpt1_c06480).
- 10-Formyltetrahydrofolate => 5,10-Methenyltetrahydrofolate. 5,10-Methenyltetrahydrofolate + H2O <=> 10-Formyltetrahydrofolate + H+ (R01655, EC 3.5.4.9). Catalysed by methylenetetrahydrofolate dehydrogenase (NADP+) / methenyltetrahydrofolate cyclohydrolase: folD (Mpt1_c12720).
- 5,10-Methenyltetrahydrofolate => 5,10-Methylenetetrahydrofolate. 5,10-Methylenetetrahydrofolate + NADP+ <=> 5,10-Methenyltetrahydrofolate + NADPH (R01220, EC 1.5.1.5). Catalysed by methylenetetrahydrofolate dehydrogenase (NADP+) / methenyltetrahydrofolate cyclohydrolase: folD.
- Acetate => Acetyl-CoA. ATP + Acetate + CoA <=> AMP + Diphosphate + Acetyl-CoA (R00235, EC 6.2.1.1). Catalysed by acetyl-CoA synthetase: acsA1 (Mpt1_c02160), acsA3 (Mpt1_c07470).
